Pathway: Glutathione metabolism - Flavobacterium cyclinae
KEGG pathway fcc00480
Organism: Flavobacterium cyclinae (Prokaryotes > Bacteria > Bacteroidota > Flavobacterium)
Derived from the reference map by orthology, which does not show that the pathway is active here.
Class: Metabolism > Metabolism of other amino acids

Reactions:
* Glutathione => Glutathione disulfide. Hydrogen peroxide + 2 Glutathione <=> Glutathione disulfide + 2 H2O (R00274, EC 1.11.1.9). Catalysed by glutathione peroxidase: LOS86_04530.
* Cys-Gly => Glycine + L-Cysteine. Cys-Gly + H2O <=> L-Cysteine + Glycine (R00899, EC 3.4.11.2, 3.4.13.-). Catalysed by aminopeptidase N: LOS86_06070; dipeptidase D: LOS86_04880.
* R-S-Cysteinylglycine => S-Substituted L-cysteine + Glycine. R-S-Cysteinylglycine + H2O <=> S-Substituted L-cysteine + Glycine (R04951, EC 3.4.11.2, 3.4.13.-). Catalysed by aminopeptidase N: LOS86_06070; dipeptidase D: LOS86_04880.
* NADP+ => NADPH. Isocitrate + NADP+ <=> 2-Oxoglutarate + CO2 + NADPH + H+ (R00267, EC 1.1.1.42). Catalysed by isocitrate dehydrogenase: LOS86_12980, LOS86_04995.
